Organism: Malus domestica
Source: MapMan bin assignment (PLAZA 5.0)

Genes assigned to this bin (1):
- MD07G1276100

MapMan bin: Photosynthesis > photophosphorylation > photosystem II > assembly > assembly factor (HCF106)
Identifier: 1.1.1.3.4
Parent bin: Photosynthesis > photophosphorylation > photosystem II > assembly
